Phosphatidylethanolamine biosynthesis in Sodalis ligni

Class: Phospholipid metabolism. Proteins placed by automatic annotation (unreviewed entries).

Sub-pathway: phosphatidylethanolamine from CDP-diacylglycerol
Step 2 of 2: phosphatidylserine decarboxylase (EC 4.1.1.65). Genes: psd (EZJ58_4565, A0A4R1NH02)
  a 1,2-diacyl-sn-glycero-3-phospho-L-serine + H(+) = a 1,2-diacyl-sn-glycero-3-phosphoethanolamine + CO2 [RHEA:20828]
